EMBL GEMs Sphingobium lactosutens DS20: Carbohydrates and related molecules
Organism: Sphingobium lactosutens DS20
9 reactions and 5 genes.
The model file names no subsystems; reactions are grouped by the subsystem or pathway that their identifiers have in BiGG, VMH, KEGG or MetaCyc, so a group may be only a fragment of its pathway.

reaction | equation | compartment | EC | gene rule | PMID
ALDD3: Aldehyde dehydrogenase  propanal  NAD | H2O + NAD+ + Propanal => 2 H+ + NADH + Propionate (n-C3:0) | cytosol | - | WP_031299149.1 | -
ALDD31_1: Aldehyde dehydrogenase  aminoacetaldehyde  NAD | H2O + NAD+ + Aminoacetaldehyde => Glycine + H+ + NADH | cytosol | - | WP_031299149.1 | -
ALDD6: Aldehyde dehydrogenase  hexanal  NAD | H2O + NAD+ + Hexanal => 2 H+ + Hexanoate (n-C6:0) + NADH | cytosol | 1.2.1.3, 1.2.1.36, 1.2.1.48 | WP_031299149.1 | -
ARABRr: Arabinose reductase | L-Arabinose + H+ + NADPH <=> NADP+ + L Arabinitol | cytosol | 1.1.1.2, 1.1.1.21 | WP_021228462.1 | -
GLXCBL: Glyoxalate carboligase | 2 Glyoxylate + H+ => CO2 + 2 Hydroxy 3 oxopropanoate | cytosol | 4.1.1.47 | - | -
HOXPRx: 2 hydroxy 3 oxopropionate reductase  NAD | (R)-Glycerate + NAD+ <=> H+ + NADH + 2 Hydroxy 3 oxopropanoate | cytosol | 1.1.1, 1.1.1.60 | WP_021224862.1 | -
INSCR: Inositol catabolic reactions  lumped | ATP + 2-Inosose => ADP + Dihydroxyacetone phosphate + 2 H+ + Malonate semialdehyde | cytosol | - | - | -
LAAF: Alpha N arabinofuranosidase | 3 H2O + Alpha L Arabinan => 3 L-Arabinose | extracellular space | - | WP_021226478.1 | -
MLTG6: Maltodextrin glucosidase  dextrin | 2 H2O + Dextrin => 2 D-Glucose | cytosol | - | WP_021227386.1 | -

Genes: WP_031299149.1, WP_021228462.1, WP_021224862.1, WP_021226478.1, WP_021227386.1